# MDP0000121669 targets

Organism: Malus domestica
Source: PlantRegMap
Method: promoter scan with the factor's binding motif, no further support

Genes with the motif in their promoter (1569):
MDP0000003514, MDP0000010619, MDP0000010811, MDP0000012541, MDP0000024850, MDP0000037858, MDP0000039464, MDP0000039653, MDP0000044576, MDP0000086882, MDP0000091064, MDP0000118904, MDP0000118987, MDP0000119062, MDP0000119265, MDP0000119711, MDP0000119846, MDP0000120325, MDP0000120668, MDP0000120928, MDP0000121048, MDP0000121052, MDP0000121171, MDP0000121191, MDP0000121700,
MDP0000121876, MDP0000121896, MDP0000121919, MDP0000121997, MDP0000122094, MDP0000122273, MDP0000122563, MDP0000122634, MDP0000122691, MDP0000122753, MDP0000123200, MDP0000123463, MDP0000123499, MDP0000123571, MDP0000123699, MDP0000123806, MDP0000123873, MDP0000124023, MDP0000124069, MDP0000124187, MDP0000124449, MDP0000124775, MDP0000124776, MDP0000125007, MDP0000125658,
MDP0000125801, MDP0000125950, MDP0000126222, MDP0000126295, MDP0000126343, MDP0000126472, MDP0000126523, MDP0000126575, MDP0000126623, MDP0000126755, MDP0000127121, MDP0000127185, MDP0000127334, MDP0000127476, MDP0000127702, MDP0000127796, MDP0000127842, MDP0000128190, MDP0000128493, MDP0000128531, MDP0000128674, MDP0000128821, MDP0000128931, MDP0000129025, MDP0000129316,
MDP0000129639, MDP0000129665, MDP0000129983, MDP0000130400, MDP0000130727, MDP0000130843, MDP0000130874, MDP0000131151, MDP0000131307, MDP0000131445, MDP0000131463, MDP0000131727, MDP0000132527, MDP0000132534, MDP0000132952, MDP0000132973, MDP0000132999, MDP0000133195, MDP0000133269, MDP0000133783, MDP0000134162, MDP0000134649, MDP0000134935, MDP0000135084, MDP0000135231,
MDP0000136323, MDP0000136423, MDP0000136494, MDP0000136503, MDP0000136546, MDP0000136587, MDP0000137127, MDP0000137142, MDP0000137166, MDP0000137195, MDP0000137471, MDP0000138034, MDP0000138115, MDP0000138249, MDP0000138275, MDP0000138296, MDP0000138677, MDP0000138715, MDP0000138789, MDP0000138835, MDP0000138862, MDP0000138908, MDP0000139278, MDP0000139291, MDP0000139586,
MDP0000139720, MDP0000139738, MDP0000139773, MDP0000139808, MDP0000139824, MDP0000139961, MDP0000140145, MDP0000140341, MDP0000140521, MDP0000140568, MDP0000140595, MDP0000140621, MDP0000140641, MDP0000141044, MDP0000141381, MDP0000142372, MDP0000142464, MDP0000143133, MDP0000143163, MDP0000143585, MDP0000144235, MDP0000144247, MDP0000144573, MDP0000144791, MDP0000145050,
MDP0000145094, MDP0000145104, MDP0000145180, MDP0000145267, MDP0000145604, MDP0000145677, MDP0000145813, MDP0000145847, MDP0000145897, MDP0000145906, MDP0000145953, MDP0000146389, MDP0000146401, MDP0000146432, MDP0000146573, MDP0000146747, MDP0000146780, MDP0000146940, MDP0000147165, MDP0000147294, MDP0000147347, MDP0000147362, MDP0000147493, MDP0000147494, MDP0000147526,
MDP0000147527, MDP0000147648, MDP0000148087, MDP0000148376, MDP0000148485, MDP0000148782, MDP0000148959, MDP0000149107, MDP0000149190, MDP0000149267, MDP0000149541, MDP0000149801, MDP0000149838, MDP0000149839, MDP0000150030, MDP0000150136, MDP0000150144, MDP0000150260, MDP0000150749, MDP0000150823, MDP0000151078, MDP0000151443, MDP0000151716, MDP0000151762, MDP0000152093,
MDP0000152263, MDP0000152370, MDP0000152448, MDP0000152520, MDP0000152641, MDP0000152842, MDP0000153023, MDP0000153244, MDP0000153612, MDP0000153951, MDP0000154378, MDP0000154430, MDP0000154437, MDP0000154453, MDP0000154455, MDP0000154506, MDP0000155284, MDP0000155343, MDP0000155426, MDP0000155440, MDP0000155579, MDP0000155771, MDP0000155797, MDP0000156016, MDP0000156108,
MDP0000156227, MDP0000156607, MDP0000156706, MDP0000156763, MDP0000157183, MDP0000157192, MDP0000157297, MDP0000157345, MDP0000157594, MDP0000158089, MDP0000158194, MDP0000158933, MDP0000158939, MDP0000159044, MDP0000159156, MDP0000159170, MDP0000159221, MDP0000160059, MDP0000160072, MDP0000160474, MDP0000160578, MDP0000160801, MDP0000160980, MDP0000161022, MDP0000161086,
MDP0000161765, MDP0000161798, MDP0000162529, MDP0000162573, MDP0000162755, MDP0000162817, MDP0000163192, MDP0000163673, MDP0000163690, MDP0000163793, MDP0000163924, MDP0000164180, MDP0000164293, MDP0000164409, MDP0000164577, MDP0000164582, MDP0000164828, MDP0000164884, MDP0000164923, MDP0000165209, MDP0000165273, MDP0000165287, MDP0000165433, MDP0000165542, MDP0000165749,
MDP0000166041, MDP0000166059, MDP0000166414, MDP0000166531, MDP0000166759, MDP0000166808, MDP0000167066, MDP0000167189, MDP0000167486, MDP0000167770, MDP0000167993, MDP0000168017, MDP0000168200, MDP0000168342, MDP0000168385, MDP0000168762, MDP0000169514, MDP0000169520, MDP0000169677, MDP0000170503, MDP0000170618, MDP0000170638, MDP0000170841, MDP0000170872, MDP0000171037,
MDP0000171066, MDP0000171116, MDP0000171121, MDP0000171247, MDP0000171280, MDP0000171346, MDP0000171644, MDP0000171834, MDP0000171905, MDP0000171928, MDP0000172188, MDP0000172227, MDP0000172341, MDP0000172356, MDP0000172953, MDP0000173257, MDP0000173449, MDP0000173505, MDP0000174108, MDP0000174571, MDP0000174599, MDP0000174621, MDP0000174791, MDP0000174848, MDP0000175151,
MDP0000175492, MDP0000175514, MDP0000175778, MDP0000175780, MDP0000175970, MDP0000176217, MDP0000176219, MDP0000176292, MDP0000176324, MDP0000176436, MDP0000176633, MDP0000176789, MDP0000176924, MDP0000176962, MDP0000177256, MDP0000177363, MDP0000177524, MDP0000178261, MDP0000178456, MDP0000178548, MDP0000178586, MDP0000178641, MDP0000178643, MDP0000178670, MDP0000178717,
MDP0000179062, MDP0000179318, MDP0000179442, MDP0000179516, MDP0000179618, MDP0000179654, MDP0000179740, MDP0000179751, MDP0000180387, MDP0000180389, MDP0000180410, MDP0000180849, MDP0000180962, MDP0000181073, MDP0000181081, MDP0000181120, MDP0000181231, MDP0000181264, MDP0000181381, MDP0000181421, MDP0000181436, MDP0000181457, MDP0000181729, MDP0000181742, MDP0000181915,
MDP0000182546, MDP0000182552, MDP0000183138, MDP0000183172, MDP0000183176, MDP0000183927, MDP0000184025, MDP0000184753, MDP0000184825, MDP0000185269, MDP0000185385, MDP0000185495, MDP0000185501, MDP0000186104, MDP0000186210, MDP0000186541, MDP0000186947, MDP0000186998, MDP0000187200, MDP0000187455, MDP0000187737, MDP0000187856, MDP0000188220, MDP0000188419, MDP0000188497,
MDP0000188562, MDP0000188598, MDP0000188760, MDP0000188909, MDP0000188912, MDP0000189281, MDP0000189486, MDP0000189610, MDP0000189868, MDP0000189874, MDP0000189998, MDP0000190294, MDP0000190560, MDP0000190587, MDP0000190623, MDP0000190913, MDP0000191292, MDP0000191848, MDP0000191853, MDP0000191902, MDP0000191904, MDP0000192034, MDP0000192427, MDP0000193502, MDP0000193560,
MDP0000193906, MDP0000194111, MDP0000194146, MDP0000194231, MDP0000194411, MDP0000194844, MDP0000195234, MDP0000195260, MDP0000195397, MDP0000195482, MDP0000195666, MDP0000195785, MDP0000195859, MDP0000195929, MDP0000196003, MDP0000196387, MDP0000196812, MDP0000197200, MDP0000197297, MDP0000197417, MDP0000197620, MDP0000197911, MDP0000198003, MDP0000198243, MDP0000198255,
MDP0000198407, MDP0000198420, MDP0000198561, MDP0000198727, MDP0000198782, MDP0000199098, MDP0000199305, MDP0000199645, MDP0000199856, MDP0000199896, MDP0000199939, MDP0000199945, MDP0000200276, MDP0000200384, MDP0000200550, MDP0000200733, MDP0000200783, MDP0000200820, MDP0000201078, MDP0000201196, MDP0000201436, MDP0000201447, MDP0000201523, MDP0000202328, MDP0000202953,
MDP0000202971, MDP0000203294, MDP0000203298, MDP0000203385, MDP0000203518, MDP0000203539, MDP0000203661, MDP0000203765, MDP0000203783, MDP0000203851, MDP0000204132, MDP0000204249, MDP0000204319, MDP0000204554, MDP0000204731, MDP0000205076, MDP0000205113, MDP0000205182, MDP0000205238, MDP0000205262, MDP0000205287, MDP0000205297, MDP0000205473, MDP0000205578, MDP0000205725,
MDP0000205780, MDP0000205883, MDP0000206726, MDP0000206753, MDP0000207099, MDP0000207220, MDP0000207621, MDP0000207848, MDP0000208088, MDP0000208097, MDP0000208285, MDP0000208320, MDP0000208389, MDP0000208491, MDP0000208533, MDP0000208958, MDP0000209148, MDP0000209491, MDP0000209577, MDP0000209620, MDP0000209670, MDP0000209730, MDP0000210167, MDP0000210345, MDP0000210518,
MDP0000210640, MDP0000210818, MDP0000211452, MDP0000212073, MDP0000212517, MDP0000212527, MDP0000212539, MDP0000212661, MDP0000212760, MDP0000212810, MDP0000212932, MDP0000213245, MDP0000213489, MDP0000213583, MDP0000213757, MDP0000213812, MDP0000213942, MDP0000213980, MDP0000213983, MDP0000214034, MDP0000214139, MDP0000214891, MDP0000214905, MDP0000215270, MDP0000215272,
MDP0000215346, MDP0000215513, MDP0000215662, MDP0000215889, MDP0000216339, MDP0000217060, MDP0000217384, MDP0000217497, MDP0000217912, MDP0000218302, MDP0000218391, MDP0000218423, MDP0000218581, MDP0000218589, MDP0000218627, MDP0000218936, MDP0000219168, MDP0000219434, MDP0000219569, MDP0000219570, MDP0000219877, MDP0000219895, MDP0000219992, MDP0000220174, MDP0000220246,
MDP0000220285, MDP0000220526, MDP0000220797, MDP0000222217, MDP0000222283, MDP0000222562, MDP0000222593, MDP0000222790, MDP0000222929, MDP0000223133, MDP0000223233, MDP0000223959, MDP0000223999, MDP0000224062, MDP0000224106, MDP0000224371, MDP0000224431, MDP0000224713, MDP0000225038, MDP0000226253, MDP0000226363, MDP0000226935, MDP0000227119, MDP0000227405, MDP0000227882,
MDP0000228671, MDP0000228680, MDP0000228923, MDP0000229159, MDP0000230141, MDP0000230475, MDP0000230524, MDP0000230558, MDP0000231084, MDP0000231134, MDP0000231237, MDP0000231266, MDP0000231390, MDP0000231628, MDP0000231646, MDP0000231748, MDP0000231920, MDP0000231994, MDP0000231999, MDP0000232105, MDP0000232224, MDP0000232309, MDP0000232326, MDP0000232603, MDP0000232623,
MDP0000232860, MDP0000232899, MDP0000232929, MDP0000232955, MDP0000233085, MDP0000233548, MDP0000233741, MDP0000233865, MDP0000233869, MDP0000234164, MDP0000234700, MDP0000234764, MDP0000234834, MDP0000234889, MDP0000234929, MDP0000235035, MDP0000235168, MDP0000235197, MDP0000236093, MDP0000236157, MDP0000236181, MDP0000236259, MDP0000236390, MDP0000237061, MDP0000237441,
MDP0000237536, MDP0000237580, MDP0000237637, MDP0000238072, MDP0000238357, MDP0000238524, MDP0000238639, MDP0000238729, MDP0000238941, MDP0000238968, MDP0000239069, MDP0000239204, MDP0000239393, MDP0000239423, MDP0000239896, MDP0000240611, MDP0000240648, MDP0000240651, MDP0000240673, MDP0000240723, MDP0000240840, MDP0000241587, MDP0000241792, MDP0000241899, MDP0000242123,
MDP0000242509, MDP0000242599, MDP0000242788, MDP0000242827, MDP0000243032, MDP0000243084, MDP0000243278, MDP0000243603, MDP0000244116, MDP0000244150, MDP0000244172, MDP0000244251, MDP0000244379, MDP0000244543, MDP0000244571, MDP0000244899, MDP0000245289, MDP0000245453, MDP0000245699, MDP0000245780, MDP0000245809, MDP0000245830, MDP0000245975, MDP0000246033, MDP0000246085,
MDP0000246286, MDP0000246297, MDP0000246343, MDP0000247003, MDP0000247147, MDP0000247576, MDP0000247715, MDP0000247896, MDP0000247933, MDP0000248683, MDP0000248721, MDP0000249051, MDP0000249521, MDP0000249796, MDP0000249821, MDP0000250058, MDP0000250070, MDP0000250515, MDP0000251215, MDP0000251244, MDP0000251575, MDP0000251701, MDP0000252595, MDP0000252802, MDP0000252913,
MDP0000253216, MDP0000253287, MDP0000253362, MDP0000253428, MDP0000253499, MDP0000253547, MDP0000253620, MDP0000253786, MDP0000253953, MDP0000254412, MDP0000254498, MDP0000254826, MDP0000254847, MDP0000255556, MDP0000255682, MDP0000255764, MDP0000255882, MDP0000256036, MDP0000256486, MDP0000256522, MDP0000256642, MDP0000256835, MDP0000256999, MDP0000257258, MDP0000257271,
MDP0000257330, MDP0000257359, MDP0000257820, MDP0000258116, MDP0000258248, MDP0000258269, MDP0000258391, MDP0000258463, MDP0000258660, MDP0000259307, MDP0000259328, MDP0000259511, MDP0000259586, MDP0000260444, MDP0000260531, MDP0000260722, MDP0000260975, MDP0000261067, MDP0000261286, MDP0000261627, MDP0000262060, MDP0000262350, MDP0000262628, MDP0000262845, MDP0000262998,
MDP0000263328, MDP0000263409, MDP0000263562, MDP0000263680, MDP0000264062, MDP0000264244, MDP0000264247, MDP0000264476, MDP0000264835, MDP0000264894, MDP0000265049, MDP0000265094, MDP0000265378, MDP0000265424, MDP0000265647, MDP0000265671, MDP0000265787, MDP0000266049, MDP0000266406, MDP0000266428, MDP0000266571, MDP0000266687, MDP0000268711, MDP0000269081, MDP0000269252,
MDP0000269551, MDP0000270559, MDP0000270582, MDP0000270651, MDP0000270835, MDP0000271851, MDP0000272108, MDP0000272155, MDP0000272331, MDP0000272620, MDP0000273028, MDP0000273135, MDP0000273752, MDP0000273795, MDP0000273851, MDP0000274006, MDP0000274127, MDP0000274300, MDP0000274376, MDP0000274444, MDP0000274501, MDP0000274901, MDP0000275088, MDP0000275417, MDP0000275583,
MDP0000275660, MDP0000275730, MDP0000275811, MDP0000276247, MDP0000276284, MDP0000276289, MDP0000276327, MDP0000276488, MDP0000276552, MDP0000276578, MDP0000276629, MDP0000277037, MDP0000277474, MDP0000278041, MDP0000278254, MDP0000278523, MDP0000278931, MDP0000278944, MDP0000279113, MDP0000279235, MDP0000279644, MDP0000279896, MDP0000280009, MDP0000280247, MDP0000280339,
MDP0000280382, MDP0000280700, MDP0000281117, MDP0000281425, MDP0000281540, MDP0000281888, MDP0000281967, MDP0000282232, MDP0000282973, MDP0000283022, MDP0000283641, MDP0000283821, MDP0000283858, MDP0000284003, MDP0000284256, MDP0000284756, MDP0000284922, MDP0000284942, MDP0000285078, MDP0000285083, MDP0000285100, MDP0000285202, MDP0000285539, MDP0000285599, MDP0000286023,
MDP0000286104, MDP0000286160, MDP0000286456, MDP0000286555, MDP0000286571, MDP0000286604, MDP0000287451, MDP0000287839, MDP0000287922, MDP0000288051, MDP0000288728, MDP0000289039, MDP0000289294, MDP0000289672, MDP0000290088, MDP0000290510, MDP0000290577, MDP0000292756, MDP0000292896, MDP0000293098, MDP0000293207, MDP0000293239, MDP0000293613, MDP0000293621, MDP0000293886,
MDP0000294108, MDP0000294159, MDP0000294324, MDP0000294360, MDP0000294445, MDP0000294616, MDP0000294799, MDP0000295643, MDP0000296085, MDP0000296328, MDP0000296339, MDP0000296364, MDP0000296428, MDP0000296435, MDP0000297052, MDP0000297138, MDP0000297448, MDP0000297722, MDP0000298414, MDP0000298523, MDP0000298976, MDP0000299064, MDP0000299118, MDP0000299146, MDP0000299639,
MDP0000299697, MDP0000299819, MDP0000299820, MDP0000300230, MDP0000300272, MDP0000300378, MDP0000300400, MDP0000300535, MDP0000300536, MDP0000300541, MDP0000300854, MDP0000300908, MDP0000300939, MDP0000301195, MDP0000301602, MDP0000302400, MDP0000302745, MDP0000302772, MDP0000302843, MDP0000303268, MDP0000303306, MDP0000303408, MDP0000304062, MDP0000304131, MDP0000304419,
MDP0000305204, MDP0000305245, MDP0000305400, MDP0000305586, MDP0000305830, MDP0000305856, MDP0000306344, MDP0000306800, MDP0000306808, MDP0000308185, MDP0000308206, MDP0000308350, MDP0000308722, MDP0000308911, MDP0000309061, MDP0000309097, MDP0000309477, MDP0000309529, MDP0000309703, MDP0000309801, MDP0000309890, MDP0000309915, MDP0000309916, MDP0000309933, MDP0000310168,
MDP0000310268, MDP0000310978, MDP0000311035, MDP0000311072, MDP0000311107, MDP0000311156, MDP0000311297, MDP0000311304, MDP0000311452, MDP0000311512, MDP0000311720, MDP0000311782, MDP0000311857, MDP0000311938, MDP0000312021, MDP0000312037, MDP0000312366, MDP0000312394, MDP0000312519, MDP0000312634, MDP0000312765, MDP0000312852, MDP0000312861, MDP0000313018, MDP0000313067,
MDP0000313355, MDP0000313469, MDP0000313504, MDP0000313716, MDP0000313997, MDP0000314016, MDP0000314244, MDP0000314435, MDP0000314521, MDP0000314562, MDP0000314606, MDP0000314713, MDP0000314739, MDP0000314806, MDP0000314872, MDP0000315227, MDP0000315466, MDP0000315917, MDP0000316067, MDP0000316314, MDP0000316324, MDP0000316441, MDP0000316714, MDP0000316765, MDP0000316981,
MDP0000317143, MDP0000318184, MDP0000318252, MDP0000318547, MDP0000318568, MDP0000318654, MDP0000318872, MDP0000319153, MDP0000319333, MDP0000319873, MDP0000320006, MDP0000320062, MDP0000320093, MDP0000320151, MDP0000320323, MDP0000320549, MDP0000321096, MDP0000321176, MDP0000321189, MDP0000321202, MDP0000321336, MDP0000321407, MDP0000321436, MDP0000321483, MDP0000321484,
MDP0000321735, MDP0000321770, MDP0000321918, MDP0000322183, MDP0000323739, MDP0000326399, MDP0000327043, MDP0000327390, MDP0000327709, MDP0000328060, MDP0000328061, MDP0000328856, MDP0000329428, MDP0000329552, MDP0000330077, MDP0000330078, MDP0000331377, MDP0000332237, MDP0000333337, MDP0000333935, MDP0000334009, MDP0000334081, MDP0000334150, MDP0000336268, MDP0000337892,
MDP0000338065, MDP0000338608, MDP0000338628, MDP0000339632, MDP0000339949, MDP0000340257, MDP0000340812, MDP0000341009, MDP0000341045, MDP0000341375, MDP0000341580, MDP0000341605, MDP0000342233, MDP0000349326, MDP0000349437, MDP0000349685, MDP0000351118, MDP0000351592, MDP0000352359, MDP0000352434, MDP0000352704, MDP0000352915, MDP0000352921, MDP0000353462, MDP0000354036,
MDP0000354407, MDP0000355530, MDP0000355605, MDP0000355679, MDP0000355717, MDP0000357818, MDP0000357828, MDP0000358414, MDP0000358555, MDP0000358789, MDP0000358919, MDP0000358955, MDP0000358962, MDP0000359199, MDP0000359412, MDP0000359501, MDP0000359506, MDP0000359534, MDP0000360017, MDP0000360018, MDP0000360058, MDP0000360956, MDP0000361542, MDP0000362412, MDP0000363098,
MDP0000363181, MDP0000363904, MDP0000364164, MDP0000364397, MDP0000365927, MDP0000366710, MDP0000368984, MDP0000369525, MDP0000369905, MDP0000370315, MDP0000372482, MDP0000372900, MDP0000372904, MDP0000372929, MDP0000374227, MDP0000375032, MDP0000375492, MDP0000376285, MDP0000380660, MDP0000381631, MDP0000383313, MDP0000388415, MDP0000391355, MDP0000392106, MDP0000394761,
MDP0000395101, MDP0000400020, MDP0000400398, MDP0000402540, MDP0000403796, MDP0000404324, MDP0000404706, MDP0000407572, MDP0000408297, MDP0000410447, MDP0000410502, MDP0000411243, MDP0000412799, MDP0000415558, MDP0000416561, MDP0000419660, MDP0000420612, MDP0000420812, MDP0000421067, MDP0000421533, MDP0000422279, MDP0000423722, MDP0000424950, MDP0000427366, MDP0000428199,
MDP0000428400, MDP0000430546, MDP0000431232, MDP0000433305, MDP0000437485, MDP0000438458, MDP0000439897, MDP0000440721, MDP0000443072, MDP0000448827, MDP0000450109, MDP0000450792, MDP0000451107, MDP0000451569, MDP0000451787, MDP0000451863, MDP0000452499, MDP0000456084, MDP0000457940, MDP0000461829, MDP0000461884, MDP0000464598, MDP0000467361, MDP0000468470, MDP0000470357,
MDP0000470887, MDP0000471111, MDP0000471879, MDP0000472408, MDP0000473309, MDP0000473323, MDP0000474655, MDP0000475488, MDP0000480253, MDP0000480583, MDP0000481655, MDP0000485181, MDP0000485672, MDP0000486228, MDP0000488071, MDP0000491511, MDP0000493184, MDP0000495793, MDP0000496812, MDP0000497075, MDP0000497083, MDP0000497440, MDP0000497691, MDP0000503723, MDP0000504159,
MDP0000506346, MDP0000511060, MDP0000511192, MDP0000511650, MDP0000513621, MDP0000514510, MDP0000515381, MDP0000516911, MDP0000517743, MDP0000521814, MDP0000524493, MDP0000526835, MDP0000528906, MDP0000531030, MDP0000531360, MDP0000532379, MDP0000532449, MDP0000534892, MDP0000535947, MDP0000536442, MDP0000537361, MDP0000537488, MDP0000538122, MDP0000538536, MDP0000541406,
MDP0000543764, MDP0000545089, MDP0000547052, MDP0000549162, MDP0000550069, MDP0000550088, MDP0000550900, MDP0000550906, MDP0000552335, MDP0000554970, MDP0000555942, MDP0000557254, MDP0000557377, MDP0000560571, MDP0000560623, MDP0000561150, MDP0000563659, MDP0000567084, MDP0000567418, MDP0000568197, MDP0000569026, MDP0000569169, MDP0000570816, MDP0000573228, MDP0000573888,
MDP0000574759, MDP0000575812, MDP0000576268, MDP0000576756, MDP0000577898, MDP0000581957, MDP0000585315, MDP0000586136, MDP0000586151, MDP0000587002, MDP0000588582, MDP0000589728, MDP0000591257, MDP0000593152, MDP0000595470, MDP0000596566, MDP0000596991, MDP0000598572, MDP0000600787, MDP0000602841, MDP0000603942, MDP0000604762, MDP0000607144, MDP0000607168, MDP0000607705,
MDP0000607828, MDP0000610013, MDP0000610616, MDP0000610922, MDP0000612477, MDP0000612660, MDP0000613056, MDP0000613245, MDP0000613411, MDP0000613961, MDP0000614282, MDP0000615636, MDP0000616348, MDP0000619436, MDP0000621181, MDP0000622125, MDP0000623034, MDP0000623588, MDP0000625880, MDP0000626065, MDP0000632046, MDP0000632432, MDP0000633462, MDP0000633820, MDP0000634462,
MDP0000636927, MDP0000641001, MDP0000641254, MDP0000641267, MDP0000641793, MDP0000642051, MDP0000642998, MDP0000645618, MDP0000648844, MDP0000652388, MDP0000653472, MDP0000654258, MDP0000655741, MDP0000657507, MDP0000657531, MDP0000657537, MDP0000657667, MDP0000659191, MDP0000659634, MDP0000660436, MDP0000662586, MDP0000664576, MDP0000667525, MDP0000668702, MDP0000671691,
MDP0000672487, MDP0000674744, MDP0000677442, MDP0000677476, MDP0000679320, MDP0000679545, MDP0000679678, MDP0000680857, MDP0000681549, MDP0000682570, MDP0000682739, MDP0000682799, MDP0000684281, MDP0000684656, MDP0000685087, MDP0000685115, MDP0000685413, MDP0000688902, MDP0000691671, MDP0000692824, MDP0000692853, MDP0000695427, MDP0000696497, MDP0000697109, MDP0000697771,
MDP0000698560, MDP0000705325, MDP0000709523, MDP0000711123, MDP0000711896, MDP0000715815, MDP0000719216, MDP0000719464, MDP0000720186, MDP0000720938, MDP0000722046, MDP0000722589, MDP0000722716, MDP0000723417, MDP0000725991, MDP0000728395, MDP0000729533, MDP0000731391, MDP0000732133, MDP0000733703, MDP0000737134, MDP0000737474, MDP0000737822, MDP0000738420, MDP0000739593,
MDP0000742771, MDP0000746671, MDP0000748068, MDP0000752265, MDP0000752579, MDP0000752881, MDP0000753149, MDP0000754732, MDP0000754989, MDP0000756448, MDP0000757727, MDP0000757954, MDP0000761683, MDP0000763960, MDP0000764185, MDP0000765829, MDP0000766072, MDP0000768369, MDP0000768683, MDP0000769222, MDP0000769340, MDP0000770211, MDP0000770341, MDP0000771727, MDP0000773526,
MDP0000773851, MDP0000775229, MDP0000775431, MDP0000775949, MDP0000776953, MDP0000777828, MDP0000778761, MDP0000780687, MDP0000781875, MDP0000783420, MDP0000786165, MDP0000786463, MDP0000786507, MDP0000789719, MDP0000789750, MDP0000789845, MDP0000790420, MDP0000791464, MDP0000793733, MDP0000794044, MDP0000794202, MDP0000798679, MDP0000798978, MDP0000799753, MDP0000800344,
MDP0000800386, MDP0000800974, MDP0000802300, MDP0000803116, MDP0000803575, MDP0000804078, MDP0000805407, MDP0000807341, MDP0000807648, MDP0000807952, MDP0000810605, MDP0000811444, MDP0000812209, MDP0000813554, MDP0000815368, MDP0000815376, MDP0000815487, MDP0000816096, MDP0000816844, MDP0000820365, MDP0000821892, MDP0000822302, MDP0000823582, MDP0000823956, MDP0000829076,
MDP0000829503, MDP0000831840, MDP0000834194, MDP0000834303, MDP0000838035, MDP0000839736, MDP0000839822, MDP0000840360, MDP0000840384, MDP0000840574, MDP0000844943, MDP0000845016, MDP0000846959, MDP0000847249, MDP0000847311, MDP0000847389, MDP0000849143, MDP0000850393, MDP0000851676, MDP0000851695, MDP0000856686, MDP0000859227, MDP0000859246, MDP0000860188, MDP0000860630,
MDP0000862305, MDP0000863563, MDP0000864345, MDP0000864633, MDP0000864658, MDP0000865703, MDP0000870406, MDP0000870521, MDP0000870933, MDP0000871371, MDP0000872262, MDP0000874482, MDP0000875231, MDP0000875859, MDP0000877136, MDP0000879912, MDP0000880799, MDP0000881442, MDP0000881951, MDP0000882222, MDP0000883227, MDP0000885236, MDP0000887001, MDP0000887687, MDP0000895470,
MDP0000897255, MDP0000901729, MDP0000901900, MDP0000902209, MDP0000904445, MDP0000906581, MDP0000906834, MDP0000908645, MDP0000909590, MDP0000911506, MDP0000912144, MDP0000912900, MDP0000913001, MDP0000913661, MDP0000913739, MDP0000914155, MDP0000914856, MDP0000917037, MDP0000919355, MDP0000919694, MDP0000920153, MDP0000923150, MDP0000923329, MDP0000923579, MDP0000923670,
MDP0000928293, MDP0000930168, MDP0000930530, MDP0000931034, MDP0000931057, MDP0000931878, MDP0000932292, MDP0000933010, MDP0000934357, MDP0000934517, MDP0000941340, MDP0000941863, MDP0000941885, MDP0000943585, MDP0000943742, MDP0000945111, MDP0000945679, MDP0000946614, MDP0000951714
